# 676751678 targets

Organism: Sisymbrium irio
Source: PlantRegMap
Method: promoter motif matches that lie in conserved elements or pass the FunTFBS conservation filter

Targets with a functional binding site (FunTFBS) (36):
676712612, 676716640, 676722668, 676723332, 676728630, 676729748, 676743100, 676744832, 676745622, 676746024, 676746308, 676749260, 676749474, 676749476, 676751794, 676752502, 676752504, 676752714, 676756584, 676766044, 676766046, 676767792, 676768046, 676768748, 676771172,
676771752, 676775062, 676775736, 676776752, 676783690, 676784284, 676792388, 676792622, 676793208, 676794102, 676794788

Targets with a motif in a conserved element (485):
676765474, 676781024, 676756748, 676738432, 676742168, 676718256, 676768810, 676745750, 676791212, 676787880, 676753390, 676714678, 676751416, 676731192, 676716020, 676753796, 676746976, 676772040, 676720878, 676724568, 676791062, 676781684, 676719360, 676731430, 676741714,
676755916, 676748404, 676765376, 676772286, 676736882, 676714920, 676788712, 676749118, 676725976, 676734544, 676727274, 676764534, 676717854, 676732660, 676752738, 676754474, 676734604, 676760408, 676760846, 676792246, 676755312, 676765398, 676727268, 676792444, 676724274,
676712170, 676741094, 676752948, 676721350, 676789616, 676727996, 676781734, 676768594, 676783342, 676775918, 676747276, 676729248, 676753594, 676714172, 676719642, 676784506, 676715240, 676732634, 676753338, 676726682, 676763692, 676754064, 676757456, 676743510, 676722588,
676776550, 676752690, 676749162, 676771508, 676754910, 676724208, 676782024, 676710888, 676785564, 676776136, 676729470, 676712762, 676794666, 676781026, 676715726, 676745654, 676777552, 676721722, 676749178, 676724862, 676774686, 676721220, 676785568, 676747088, 676788968,
676752862, 676743288, 676754276, 676751670, 676749550, 676772374, 676756746, 676743230, 676720742, 676780374, 676781488, 676781034, 676759656, 676757322, 676730970, 676726718, 676737504, 676757734, 676792632, 676746686, 676758408, 676789258, 676742162, 676728098, 676710114,
676786218, 676723900, 676726076, 676742122, 676779280, 676739510, 676789148, 676737410, 676758342, 676721242, 676711234, 676763074, 676755704, 676717976, 676766814, 676718416, 676712020, 676790018, 676721716, 676772198, 676728974, 676714722, 676776280, 676760692, 676764478,
676735320, 676791856, 676782200, 676753220, 676744004, 676737402, 676721128, 676737302, 676729104, 676732638, 676718166, 676762974, 676723626, 676710634, 676763414, 676786112, 676718164, 676748246, 676728316, 676723464, 676764050, 676753078, 676732836, 676777748, 676754760,
676753850, 676755804, 676740448, 676744256, 676715622, 676761054, 676726954, 676708998, 676787244, 676793402, 676772240, 676786148, 676719358, 676753418, 676728504, 676717162, 676745186, 676725902, 676789840, 676752438, 676723202, 676762658, 676766460, 676725176, 676717536,
676788198, 676762936, 676766544, 676738284, 676747662, 676789604, 676752830, 676708450, 676752776, 676720988, 676748522, 676729010, 676720676, 676784062, 676758872, 676750236, 676750914, 676729552, 676749594, 676754470, 676765568, 676788316, 676749914, 676717164, 676753252,
676744470, 676746004, 676734174, 676746416, 676762492, 676727256, 676728024, 676718538, 676749494, 676747172, 676742832, 676785562, 676716564, 676784704, 676742190, 676732754, 676774290, 676733592, 676740482, 676734024, 676739508, 676756760, 676766318, 676758202, 676716508,
676712738, 676741716, 676762980, 676730936, 676716828, 676782382, 676733180, 676745754, 676780160, 676786588, 676748428, 676744050, 676729250, 676749380, 676776548, 676720478, 676734870, 676786208, 676736918, 676762630, 676726084, 676727978, 676729758, 676777402, 676779394,
676714988, 676730124, 676753830, 676711002, 676756070, 676721142, 676774292, 676790082, 676781036, 676759036, 676752950, 676743958, 676749390, 676775982, 676783420, 676753524, 676748910, 676754576, 676736362, 676746084, 676790908, 676717246, 676719376, 676775728, 676744152,
676754758, 676744038, 676789490, 676732580, 676708150, 676737322, 676719374, 676755922, 676742338, 676729420, 676742340, 676760358, 676722854, 676729790, 676728574, 676721210, 676789818, 676754026, 676724600, 676788936, 676748426, 676748526, 676740624, 676769314, 676743184,
676761240, 676743562, 676753226, 676755050, 676718800, 676733474, 676786930, 676725440, 676725846, 676712068, 676714994, 676772372, 676759700, 676742206, 676716532, 676729170, 676725334, 676740480, 676745716, 676792662, 676752544, 676714928, 676764352, 676731732, 676753516,
676716258, 676775938, 676712478, 676729490, 676733124, 676711112, 676779120, 676787712, 676780964, 676748036, 676737802, 676760894, 676779752, 676753656, 676742328, 676735584, 676726116, 676743900, 676711976, 676749846, 676753398, 676717212, 676724210, 676775986, 676751130,
676749274, 676780856, 676762352, 676723946, 676721558, 676741454, 676760366, 676781830, 676722580, 676751132, 676784058, 676751428, 676751912, 676718060, 676762342, 676725258, 676738222, 676742302, 676755354, 676746170, 676737772, 676785966, 676762196, 676740658, 676741130,
676756956, 676789208, 676737236, 676767584, 676785574, 676714964, 676715698, 676755806, 676764934, 676715754, 676743512, 676713982, 676793468, 676717730, 676787954, 676791952, 676752388, 676783398, 676776662, 676762618, 676743868, 676712914, 676760914, 676754440, 676792664,
676778762, 676734676, 676721346, 676742274, 676754438, 676784238, 676723250, 676724384, 676789172, 676732396, 676792320, 676734992, 676766038, 676756664, 676765072, 676771410, 676711026, 676752278, 676747206, 676765344, 676755534, 676729448, 676793176, 676731214, 676788068,
676752068, 676767868, 676763928, 676756734, 676791092, 676739976, 676723354, 676759676, 676773286, 676738664, 676786484, 676776296, 676770314, 676709894, 676780168, 676731202, 676726786, 676708162, 676759822, 676744100, 676762664, 676750570, 676741294, 676760364, 676789492,
676762768, 676752796, 676725376, 676709688, 676751748, 676783610, 676786458, 676730766, 676725678, 676712470
